Organism: Triticum dicoccoides
Source: MapMan bin assignment (PLAZA 5.0)

Genes assigned to this bin (3):
- LOC119355580 (mitochondrial pyruvate carrier 1-like)
- LOC119363331 (mitochondrial pyruvate carrier 1-like)
- LOC119364745 (mitochondrial pyruvate carrier 1-like)

MapMan bin: Solute transport > carrier-mediated transport > MPC pyruvate carrier complex > component MPC1
Identifier: 24.2.22.1
Parent bin: Solute transport > carrier-mediated transport > MPC pyruvate carrier complex
